large cell carcinoma
Mus musculus, Rat Genome Database disease ontology annotations

A carcinoma that is composed of large, monotonous rounded or overtly polygonal-shaped cells with abundant cytoplasm.

Identifier: DOID:4552
Synonyms: large cell carcinomas
Parent terms: is a carcinoma
Child terms with annotated genes: large cell neuroendocrine carcinoma (1); lung large cell carcinoma (5)
Evidence codes: ISO sequence orthology

Genes annotated directly (5):
- Met (met proto-oncogene, receptor tyrosine kinase): severity, ISO PMID:20019837
- Cyp2a5 (cytochrome P450, family 2, subfamily a, polypeptide 5): ISO from CTD PMID:17549345
- Pycard (PYD and CARD domain containing): ISO from CTD PMID:16778195
- Strap (serine/threonine kinase receptor associated protein): ISO PMID:16778189
- Prkca (protein kinase C, alpha): ISO PMID:9474241

Further genes annotated to more specific terms (5):
Ptpn13, Chrna5, Slc7a5, Ttr, Arhgap44
